MapMan bin: RNA biosynthesis > RNA polymerase II-dependent transcription > transcription co-activation > TFIId complex > TATA-box-binding component
Species: Lupinus albus
Database: MapMan bin assignment (PLAZA 5.0)
Identifier: 15.3.4.2.1
Parent bin: RNA biosynthesis > RNA polymerase II-dependent transcription > transcription co-activation > TFIId complex

Genes assigned to this bin (2):
- Lalb_Chr12g0207601
- Lalb_Chr07g0190661
